MapMan bin: Cytoskeleton organisation > microtubular network > microtubule Tubulin heterodimer formation > Augmin gamma-Tubulin Ring Complex recruiting complex
Species: Oryza sativa ssp. japonica
Database: MapMan bin assignment (PLAZA 5.0)
Identifier: 20.1.2.2
Parent bin: Cytoskeleton organisation > microtubular network > microtubule Tubulin heterodimer formation
Child terms with annotated genes: Cytoskeleton organisation > microtubular network > microtubule Tubulin heterodimer formation > Augmin gamma-Tubulin Ring Complex recruiting complex > component AUG1 (1); Cytoskeleton organisation > microtubular network > microtubule Tubulin heterodimer formation > Augmin gamma-Tubulin Ring Complex recruiting complex > accessory component GIP1 (5); Cytoskeleton organisation > microtubular network > microtubule Tubulin heterodimer formation > Augmin gamma-Tubulin Ring Complex recruiting complex > component AUG2 (1); Cytoskeleton organisation > microtubular network > microtubule Tubulin heterodimer formation > Augmin gamma-Tubulin Ring Complex recruiting complex > component AUG3 (2); Cytoskeleton organisation > microtubular network > microtubule Tubulin heterodimer formation > Augmin gamma-Tubulin Ring Complex recruiting complex > component AUG4 (1); Cytoskeleton organisation > microtubular network > microtubule Tubulin heterodimer formation > Augmin gamma-Tubulin Ring Complex recruiting complex > component AUG5 (1); Cytoskeleton organisation > microtubular network > microtubule Tubulin heterodimer formation > Augmin gamma-Tubulin Ring Complex recruiting complex > component AUG6 (1); Cytoskeleton organisation > microtubular network > microtubule Tubulin heterodimer formation > Augmin gamma-Tubulin Ring Complex recruiting complex > component AUG7 (1); Cytoskeleton organisation > microtubular network > microtubule Tubulin heterodimer formation > Augmin gamma-Tubulin Ring Complex recruiting complex > component AUG8 (1)

Cytoskeleton organisation > microtubular network > microtubule Tubulin heterodimer formation > Augmin gamma-Tubulin Ring Complex recruiting complex > component AUG1 (1):
- LOC4345035 (AUGMIN subunit 1)

Cytoskeleton organisation > microtubular network > microtubule Tubulin heterodimer formation > Augmin gamma-Tubulin Ring Complex recruiting complex > accessory component GIP1 (5):
- Os11g0362633
- LOC4334622 (mitotic-spindle organizing protein 1B)
- Os11g0368172
- LOC107277991 (mitotic-spindle organizing protein 1B)
- Os03g0435800

Cytoskeleton organisation > microtubular network > microtubule Tubulin heterodimer formation > Augmin gamma-Tubulin Ring Complex recruiting complex > component AUG2 (1):
- LOC4344920 (AUGMIN subunit 2)

Cytoskeleton organisation > microtubular network > microtubule Tubulin heterodimer formation > Augmin gamma-Tubulin Ring Complex recruiting complex > component AUG3 (2):
LOC4340345 LOC4342590

Cytoskeleton organisation > microtubular network > microtubule Tubulin heterodimer formation > Augmin gamma-Tubulin Ring Complex recruiting complex > component AUG4 (1):
- LOC4328100 (AUGMIN subunit 4)

Cytoskeleton organisation > microtubular network > microtubule Tubulin heterodimer formation > Augmin gamma-Tubulin Ring Complex recruiting complex > component AUG5 (1):
- LOC4346951 (AUGMIN subunit 5)

Cytoskeleton organisation > microtubular network > microtubule Tubulin heterodimer formation > Augmin gamma-Tubulin Ring Complex recruiting complex > component AUG6 (1):
- LOC4329199 (AUGMIN subunit 6)

Cytoskeleton organisation > microtubular network > microtubule Tubulin heterodimer formation > Augmin gamma-Tubulin Ring Complex recruiting complex > component AUG7 (1):
LOC4324930

Cytoskeleton organisation > microtubular network > microtubule Tubulin heterodimer formation > Augmin gamma-Tubulin Ring Complex recruiting complex > component AUG8 (1):
- LOC4347094 (AUGMIN subunit 8)
